Pathway: Ether lipid metabolism - Chrysoperla carnea
KEGG pathway ccrn00565
Organism: Chrysoperla carnea (Eukaryotes > Animals > Insects > other Insecta)
Genes are placed on KEGG's reference pathway by orthology. The organism may not use every step.
Class: Metabolism > Lipid metabolism

## Reactions
- 1-(1-Alkenyl)-sn-glycero-3-phosphocholine => sn-Glycero-3-phosphocholine. 1-(1-Alkenyl)-sn-glycero-3-phosphocholine + H2O <=> Aldehyde + sn-Glycero-3-phosphocholine (R02745, EC 3.3.2.2). Catalysed by alkenylglycerophosphocholine hydrolase: 123297839.
- sn-Glycero-3-phosphoethanolamine => 1-(1-Alkenyl)-sn-glycero-3-phosphoethanolamine. 1-(1-Alkenyl)-sn-glycero-3-phosphoethanolamine + H2O <=> Aldehyde + sn-Glycero-3-phosphoethanolamine (R03415, EC 3.3.2.2). Catalysed by alkenylglycerophosphocholine hydrolase: 123297839.
- O-1-Alk-1-enyl-2-acyl-sn-glycero-3-phosphoethanolamine => 1-(1-Alkenyl)-sn-glycero-3-phosphoethanolamine. O-1-Alk-1-enyl-2-acyl-sn-glycero-3-phosphoethanolamine + H2O <=> 1-(1-Alkenyl)-sn-glycero-3-phosphoethanolamine + Carboxylate (R07379, EC 3.1.1.4). Catalysed by secretory phospholipase A2: GIIIspla2 (123293396), 123299658, 123299871, GXIVsPLA2 (123299996), 123301438, 123305832; calcium-independent phospholipase A2: iPLA2-VIA (123299375).
- O-1-Alk-1-enyl-2-acyl-sn-glycero-3-phosphoethanolamine <=> 1-Alkenyl-2-acylglycerol. O-1-Alk-1-enyl-2-acyl-sn-glycero-3-phosphoethanolamine + CMP <=> 1-Alkenyl-2-acylglycerol + CDP-ethanolamine (R07384, EC 2.7.8.1). Catalysed by ethanolaminephosphotransferase: 123294193, bbc (123299153).
- O-1-Alk-1-enyl-2-acyl-sn-glycero-3-phosphoethanolamine => 2-Acyl-1-(1-alkenyl)-sn-glycero-3-phosphate. O-1-Alk-1-enyl-2-acyl-sn-glycero-3-phosphoethanolamine + H2O <=> 2-Acyl-1-(1-alkenyl)-sn-glycero-3-phosphate + Ethanolamine (R07385, EC 3.1.4.4). Catalysed by phospholipase D1/2: Pld (123293776); phospholipase D3/4: 123300314.
- 2-Acetyl-1-alkyl-sn-glycero-3-phosphocholine => 1-Organyl-2-lyso-sn-glycero-3-phosphocholine. 2-Acetyl-1-alkyl-sn-glycero-3-phosphocholine + H2O <=> 1-Organyl-2-lyso-sn-glycero-3-phosphocholine + Acetate (R04452, EC 3.1.1.47). Catalysed by platelet-activating factor acetylhydrolase: 123295307; platelet-activating factor acetylhydrolase IB subunit alpha: Lis-1 (123293230); platelet-activating factor acetylhydrolase IB subunit beta/gamma: 123300193, Paf-AHalpha (123305089).
- 1-Organyl-2-lyso-sn-glycero-3-phosphocholine => 2-Acetyl-1-alkyl-sn-glycero-3-phosphocholine. Acetyl-CoA + 1-Organyl-2-lyso-sn-glycero-3-phosphocholine <=> CoA + 2-Acetyl-1-alkyl-sn-glycero-3-phosphocholine (R03437, EC 2.3.1.67). Catalysed by lysophosphatidylcholine acyltransferase / lyso-PAF acetyltransferase: LPCAT (123297570).
- 1-Organyl-2-lyso-sn-glycero-3-phosphocholine => 1-Radyl-2-acyl-sn-glycero-3-phosphocholine. Acyl-CoA + 1-Organyl-2-lyso-sn-glycero-3-phosphocholine <=> CoA + 1-Radyl-2-acyl-sn-glycero-3-phosphocholine (R03438, EC 2.3.1.23). Catalysed by lysophosphatidylcholine acyltransferase / lyso-PAF acetyltransferase: LPCAT.
- 1-Radyl-2-acyl-sn-glycero-3-phosphocholine => 1-Organyl-2-lyso-sn-glycero-3-phosphocholine. 1-Radyl-2-acyl-sn-glycero-3-phosphocholine + H2O <=> 1-Organyl-2-lyso-sn-glycero-3-phosphocholine + Carboxylate (R07387, EC 3.1.1.4). Catalysed by secretory phospholipase A2: GIIIspla2, 123299658, 123299871, GXIVsPLA2, 123301438, 123305832; calcium-independent phospholipase A2: iPLA2-VIA.
- 2-Acyl-1-alkyl-sn-glycero-3-phosphate => 1-Alkyl-2-acylglycerol. 2-Acyl-1-alkyl-sn-glycero-3-phosphate + H2O <=> 1-Alkyl-2-acylglycerol + Orthophosphate (R04162, EC 3.1.3.4). Catalysed by phospholipid phosphatase: 123301029, 123301503.
- 1-Alkyl-2-acylglycerol => 1-Alkyl-2-acylglycerophosphoethanolamine. CDP-ethanolamine + 1-Alkyl-2-acylglycerol <=> CMP + 1-Alkyl-2-acylglycerophosphoethanolamine (R06364, EC 2.7.8.1). Catalysed by ethanolaminephosphotransferase: 123294193, bbc.
- 1-Alkyl-2-acylglycerophosphoethanolamine => O-1-Alk-1-enyl-2-acyl-sn-glycero-3-phosphoethanolamine. 1-Alkyl-2-acylglycerophosphoethanolamine + 2 Ferrocytochrome b5 + Oxygen + 2 H+ <=> O-1-Alk-1-enyl-2-acyl-sn-glycero-3-phosphoethanolamine + 2 Ferricytochrome b5 + 2 H2O (R04571, EC 1.14.19.77). Catalysed by plasmanylethanolamine desaturase: Kua (123305547).
- Acylglycerone phosphate => O-Alkylglycerone phosphate. Acylglycerone phosphate + Long-chain alcohol <=> O-Alkylglycerone phosphate + Long-chain acid anion (R04311, EC 2.5.1.26). Catalysed by alkyldihydroxyacetonephosphate synthase: Agps (123294467).
